Organism: Oryza alta
Source: MapMan bin assignment (PLAZA 5.0)

Genes assigned to this bin (2):
- GWHGAZTO093642
- GWHGAZTO046807

MapMan bin: RNA processing > messenger ribonucleoparticle (mRNP) export > TREX/THO mRNP trafficking complex > THO subcomplex > component THOC7
Identifier: 16.10.1.1.6
Parent bin: RNA processing > messenger ribonucleoparticle (mRNP) export > TREX/THO mRNP trafficking complex > THO subcomplex
